Organism: Ostreococcus lucimarinus
Source: MapMan bin assignment (Mercator4 X4, Ensembl Plants 39)

Genes assigned to this bin (1):
- IpdH (inosine 5'-phosphate dehydrogenase)

MapMan bin: Nucleotide metabolism > purines > salvage pathway > IMP dehydrogenase
Identifier: 6.1.4.5
Parent bin: Nucleotide metabolism > purines > salvage pathway
